One subsystem of Gut microbiome atlas model msp_1179, a genome-scale metabolic model of unclassified Clostridiales 2 (metagenomic species pangenome msp_1179): 6 reactions.
The model file names no subsystems; reactions are grouped by the subsystem or pathway that their identifiers have in BiGG, VMH, KEGG or MetaCyc, so a group may be only a fragment of its pathway.

1. 2-Hydroxybutyrate:NAD+ oxidoreductase, EC 1.1.1.27
   NADH + H+ + 2-Oxobutyrate => NAD + 2-Hydroxybutyrate  (cytosol)

2. Propane-1,2-diol:NAD+ oxidoreductase, EC 1.1.1.77
   NADH + H+ + L-Lactaldehyde => NAD + 1,2-Propanediol  (cytosol)

3. Acetyl-CoA:formate C-acetyltransferase, EC 2.3.1.54
   CoA + 2-Oxobutyrate => Formate + Propionyl-CoA  (cytosol)

4. acetyl-CoA:phosphate acetyltransferase, EC 2.3.1.8
   Phosphate + H+ + Propionyl-CoA <=> CoA + Propionyl phosphate  (cytosol)

5. ATP:acetate phosphotransferase, EC 2.7.2.1, 2.7.2.15
   ADP + Propionyl phosphate => ATP + H+ + Propionate  (cytosol)

6. 2-oxobutanoate:ferredoxin 2-oxidoreductase (CoA-propanoylating), EC 1.2.7.1, 1.2.7.2
   CoA + 2-Oxobutyrate + 2 Oxidizedferredoxin <=> CO2 + 2 H+ + Propionyl-CoA + 2 Reducedferredoxin  (cytosol)

Subsystem: Propanoate metabolism